A KEGG organism pathway
Organism: Algimonas porphyrae (Prokaryotes > Bacteria > Alphaproteobacteria > Algimonas)
The steps and any description are KEGG's general ones. This genome's genes are matched to them by orthology.
Only part of this genome's gene assignments is listed here.

[Reactions]
  UDP-glucuronate <=> UDP-D-galacturonate (R01385, EC 5.1.3.6). Catalysed by UDP-glucuronate 4-epimerase: AB6B39_15180.

The pathway described above: Ascorbate and aldarate metabolism - Algimonas porphyrae
KEGG pathway apop00053
Class: Metabolism > Carbohydrate metabolism

[Modules complete in this genome]
  UDP-GlcA/GalA biosynthesis, UDP-Glc => UDP-GlcA => UDP-GalA (M00999)
